methylerythritol phosphate pathway I

Organism: Oropetium thomaeum
Source: OthomaeumCyc enzyme list, placed on PMN pathways by enzyme name (computationally predicted pathway/genome database)

Reaction steps:
1. H+ + pyruvate + D-glyceraldehyde 3-phosphate => 1-deoxy-D-xylulose 5-phosphate + CO2 (EC 2.2.1.7; DXS-RXN)
   enzyme: 1-deoxy-D-xylulose-5-phosphate synthase, encoded by Oropetium_20150105_26892, Oropetium_20150105_24952, Oropetium_20150105_23092, Oropetium_20150105_05106
2. 1-deoxy-D-xylulose 5-phosphate + NADPH + H+ => 2-C-methyl-D-erythritol 4-phosphate + NADP+ (EC 1.1.1.267; DXPREDISOM-RXN)
   enzyme: 1-deoxy-D-xylulose 5-phosphate reductoisomerase, encoded by Oropetium_20150105_26892, Oropetium_20150105_06877, Oropetium_20150105_23092
3. H+ + 2-C-methyl-D-erythritol 4-phosphate + CTP => 4-(cytidine 5'-diphospho)-2-C-methyl-D-erythritol + diphosphate (EC 2.7.7.60; 2.7.7.60-RXN)
   enzyme: 2-C-methyl-D-erythritol 4-phosphate cytidylyltransferase, encoded by Oropetium_20150105_13029
4. 4-(cytidine 5'-diphospho)-2-C-methyl-D-erythritol + ATP => H+ + 2-phospho-4-(cytidine 5'-diphospho)-2-C-methyl-D-erythritol + ADP (EC 2.7.1.148; 2.7.1.148-RXN)
   enzyme: 4-(cytidine 5'-diphospho)-2-C-methyl-D-erythritol kinase, encoded by Oropetium_20150105_18606
5. 2-phospho-4-(cytidine 5'-diphospho)-2-C-methyl-D-erythritol => 2-C-methyl-D-erythritol-2,4-cyclodiphosphate + CMP (EC 4.6.1.12; RXN0-302)
   enzyme: 2-C-methyl-D-erythritol 2,4-cyclodiphosphate synthase, encoded by Oropetium_20150105_12232, Oropetium_20150105_21133
6. 2-C-methyl-D-erythritol-2,4-cyclodiphosphate + a reduced flavodoxin => (E)-4-hydroxy-3-methylbut-2-en-1-yl diphosphate + an oxidized flavodoxin + H2O + H+ (EC 1.17.7.3; RXN-15878)
   no enzyme is linked to this step in the database
7. (E)-4-hydroxy-3-methylbut-2-en-1-yl diphosphate + 2 reduced ferredoxin [iron-sulfur] cluster + 2 H+ => 3-methylbut-3-en-1-yl diphosphate + 2 oxidized ferredoxin [iron-sulfur] cluster + H2O (EC 1.17.7.4; ISPH2-RXN)
   enzyme: isopentenyl-diphosphate:NAD(P)+ oxidoreductase, encoded by Oropetium_20150105_07457
8. 3-methylbut-3-en-1-yl diphosphate <=> prenyl diphosphate (EC 5.3.3.2; IPPISOM-RXN)
   enzyme: isopentenyl-diphosphate Delta-isomerase, encoded by Oropetium_20150105_13564, Oropetium_20150105_04472, Oropetium_20150105_05086, Oropetium_20150105_13566
9. (E)-4-hydroxy-3-methylbut-2-en-1-yl diphosphate + 2 reduced ferredoxin [iron-sulfur] cluster + 2 H+ => prenyl diphosphate + 2 oxidized ferredoxin [iron-sulfur] cluster + H2O (EC 1.17.7.4; RXN0-884)
   enzyme: dimethylallyl-diphosphate:NAD(P)+ oxidoreductase, encoded by Oropetium_20150105_07457
   follows step 6

Genes (14): Oropetium_20150105_26892, Oropetium_20150105_24952, Oropetium_20150105_23092, Oropetium_20150105_05106, Oropetium_20150105_06877, Oropetium_20150105_13029, Oropetium_20150105_18606, Oropetium_20150105_12232, Oropetium_20150105_21133, Oropetium_20150105_07457, Oropetium_20150105_13564, Oropetium_20150105_04472, Oropetium_20150105_05086, Oropetium_20150105_13566

Identifier: NONMEVIPP-PWY
Synonyms: nonmevalonate isopentenyl diphosphate biosynthesis; methylerythritol phosphate degradation; MEP degradation; deoxyxylulose phosphate pathway; DOXP pathway; Rohmer pathway; isopentenyl diphosphate biosynthesis -- mevalonate-independent; nonmevalonate isoprenoid pathway; MEP pathway
Pathway class: Methylerythritol Phosphate Pathways
Part of: superpathway of geranylgeranyl diphosphate biosynthesis II (via MEP)
Linked pathways: 3-methylbut-3-en-1-yl diphosphate -> geranyl diphosphate biosynthesis -> Polyprenyl Biosynthesis; prenyl diphosphate -> geranyl diphosphate biosynthesis; D-glyceraldehyde 3-phosphate -> Glycolysis; pyruvate -> Glycolysis
Evidence in the reference record: experimental

Summary (from the reference record of this pathway):
General Information: The biosynthesis of isopentenyl diphosphate (IPP) occurs via two distinct routes: the mevalonate pathway I (MVA pathway) and the methylerythritol phosphate pathway I (MEP pathway, this pathway). In the former, IPP is synthesized from the condensation of three acetyl-CoA molecules; in contrast, in the MEP pathway IPP is synthesized via the condensation of pyruvate and D-glyceraldehyde 3-phosphate. For many years, the MVA pathway was considered to be the sole source of IPP in all living organisms, however, several inconsistencies led to the discovery of the MEP pathway in bacteria and plants. In plants the MVA pathway is located in the cytosol whilst the MEP pathway is found in plastids. In addition to the plastids of plants, the MEP pathway is present in many bacteria. However, it is not present in mammals.
